Glutathione metabolism in Flagellimonas hadalis

Class: Sulfur metabolism. Proteins placed by automatic annotation (unreviewed entries).

Member: glutathione gamma-glutamate hydrolase (EC 3.4.19.13); gamma-glutamyltransferase (EC 2.3.2.2). Genes: ggt (FOT42_002245, A0A5N5IU94)
  glutathione + H2O = L-cysteinylglycine + L-glutamate [RHEA:28807]
  an S-substituted glutathione + H2O = an S-substituted L-cysteinylglycine + L-glutamate [RHEA:59468]
  an N-terminal (5-L-glutamyl)-[peptide] + an alpha-amino acid = 5-L-glutamyl amino acid + an N-terminal L-alpha-aminoacyl-[peptide] [RHEA:23904]
Member: glutathione gamma-glutamate hydrolase (EC 3.4.19.13); gamma-glutamyltransferase (EC 2.3.2.2). Genes: ggt (FOT42_017030, A0A5N5INM7)
  an S-substituted glutathione + H2O = an S-substituted L-cysteinylglycine + L-glutamate [RHEA:59468]
  glutathione + H2O = L-cysteinylglycine + L-glutamate [RHEA:28807]
  an N-terminal (5-L-glutamyl)-[peptide] + an alpha-amino acid = 5-L-glutamyl amino acid + an N-terminal L-alpha-aminoacyl-[peptide] [RHEA:23904]
